Gut microbiome atlas model msp_0249: Fatty acid biosynthesis
Organism: unclassified Ruminococcaceae (metagenomic species pangenome msp_0249)
36 reactions.
The model file names no subsystems; reactions are grouped by the subsystem or pathway that their identifiers have in BiGG, VMH, KEGG or MetaCyc, so a group may be only a fragment of its pathway.

reaction | equation | compartment | EC | gene rule | PMID
rxn00533: Acetyl-CoA:carbon-dioxide ligase (ADP-forming) | ATP + Acetyl-CoA + H2CO3 <-> ADP + Phosphate + H+ + Malonyl-CoA | cytosol | 6.4.1.2 | - | -
rxn00947: Palmitate:CoA ligase (AMP-forming) | ATP + CoA + H+ + Palmitate -> PPi + AMP + Palmitoyl-CoA | cytosol | 6.2.1.3 | - | -
rxn05329: (3R)-3-Hydroxybutanoyl-[acyl-carrier-protein] hydro-lyase | (R)-3-Hydroxybutanoyl-[acyl-carrier protein] <-> H2O + But-2-enoyl-[acyl-carrier protein] | cytosol | 4.2.1.58 | - | -
rxn05322: Butyryl-[acyl-carrier protein]:malonyl-CoA | NADH + H+ + But-2-enoyl-[acyl-carrier protein] -> NAD + Butyryl-ACP | cytosol | 1.3.1.9, 2.3.1.86 | - | -
rxn05346: butyryl-[acyl-carrier protein]:malonyl-[acyl-carrier-protein] | H+ + Butyryl-ACP + Malonyl-acyl-carrierprotein- -> CO2 + 3-Oxohexanoyl-[acp] + ACP | cytosol | 2.3.1.41, 2.3.1.85, 2.3.1.86, 2.3.1.179, 2.3.1.180 | - | -
rxn05337: (3R)-3-Hydroxyhexanoyl-[acyl-carrier-protein]:NADP+ oxidoreductase | NADPH + H+ + 3-Oxohexanoyl-[acp] -> NADP + D-3-Hydroxyhexanoyl-[acp] | cytosol | 1.1.1.100, 2.3.1.85, 2.3.1.86 | - | -
rxn05330: (3R)-3-Hydroxybutanoyl-[acyl-carrier-protein] hydro-lyase | D-3-Hydroxyhexanoyl-[acp] <-> H2O + (2E)-Hexenoyl-[acp] | cytosol | 2.3.1.85, 2.3.1.86, 4.2.1.58 | - | -
rxn05326: Hexanoyl-[acyl-carrier protein]:malonyl-CoA | NADH + H+ + (2E)-Hexenoyl-[acp] -> NAD + Hexanoyl-ACP | cytosol | 1.3.1.9, 2.3.1.86 | - | -
rxn05350: hexanoyl-[acyl-carrier protein]:malonyl-[acyl-carrier-protein] | H+ + Hexanoyl-ACP + Malonyl-acyl-carrierprotein- -> CO2 + 3-oxooctanoyl-acp + ACP | cytosol | 2.3.1.41, 2.3.1.85, 2.3.1.86, 2.3.1.179, 2.3.1.180 | - | -
rxn05341: (3R)-3-Hydroxyoctanoyl-[acyl-carrier-protein]:NADP+ oxidoreductase | NADPH + H+ + 3-oxooctanoyl-acp -> NADP + (R)-3-Hydroxyoctanoyl-[acyl-carrier protein] | cytosol | 1.1.1.100, 2.3.1.85, 2.3.1.86 | - | -
rxn05334: (3R)-3-Hydroxybutanoyl-[acyl-carrier-protein] hydro-lyase | (R)-3-Hydroxyoctanoyl-[acyl-carrier protein] <-> H2O + (2E)-Octenoyl-[acp] | cytosol | 2.3.1.85, 2.3.1.86, 4.2.1.58, 4.2.1.59, 4.2.1.61 | - | -
rxn05325: Octanoyl-[acyl-carrier protein]:malonyl-CoA | NADH + H+ + (2E)-Octenoyl-[acp] -> NAD + Octanoyl-ACP | cytosol | 1.3.1.9, 2.3.1.86 | - | -
rxn05343: Octanoyl-[acyl-carrier protein]:malonyl-[acyl-carrier-protein] | H+ + Octanoyl-ACP + Malonyl-acyl-carrierprotein- -> CO2 + 3-oxodecanoyl-acp + ACP | cytosol | 2.3.1.41, 2.3.1.85, 2.3.1.86, 2.3.1.179, 2.3.1.180 | - | -
rxn05338: (3R)-3-Hydroxydecanoyl-[acyl-carrier-protein]:NADP+ oxidoreductase | NADPH + H+ + 3-oxodecanoyl-acp -> NADP + (R)-3-Hydroxydecanoyl-[acyl-carrier protein] | cytosol | 1.1.1.100, 2.3.1.85, 2.3.1.86 | - | -
rxn05333: (3R)-3-Hydroxybutanoyl-[acyl-carrier-protein] hydro-lyase | (R)-3-Hydroxydecanoyl-[acyl-carrier protein] <-> H2O + (2E)-Decenoyl-[acp] | cytosol | 2.3.1.85, 2.3.1.86, 4.2.1.58, 4.2.1.60, 4.2.1.61 | - | -
rxn05327: Decanoyl-[acyl-carrier protein]:malonyl-CoA | NADH + H+ + (2E)-Decenoyl-[acp] -> NAD + Decanoyl-ACP | cytosol | 1.3.1.9, 2.3.1.86 | - | -
rxn05348: Decanoyl-[acyl-carrier protein]:malonyl-[acyl-carrier-protein] | H+ + Decanoyl-ACP + Malonyl-acyl-carrierprotein- -> CO2 + 3-oxododecanoyl-acp + ACP | cytosol | 2.3.1.41, 2.3.1.85, 2.3.1.86, 2.3.1.179, 2.3.1.180 | - | -
rxn05340: (3R)-3-Hydroxydodecanoyl-[acyl-carrier-protein]:NADP+ oxidoreductase | NADPH + H+ + 3-oxododecanoyl-acp -> NADP + D-3-Hydroxydodecanoyl-[acp] | cytosol | 1.1.1.100, 2.3.1.85, 2.3.1.86 | - | -
rxn05331: (3R)-3-Hydroxybutanoyl-[acyl-carrier-protein] hydro-lyase | D-3-Hydroxydodecanoyl-[acp] <-> H2O + (2E)-Dodecenoyl-[acp] | cytosol | 2.3.1.85, 2.3.1.86, 4.2.1.58, 4.2.1.60, 4.2.1.61 | - | -
rxn05324: Dodecanoyl-[acyl-carrier protein]:malonyl-CoA | NADH + H+ + (2E)-Dodecenoyl-[acp] -> NAD + Dodecanoyl-ACP | cytosol | 1.3.1.9, 2.3.1.86 | - | -
rxn05345: dodecanoyl-[acyl-carrier-protein]:malonyl-[acyl-carrier-protein] | H+ + Dodecanoyl-ACP + Malonyl-acyl-carrierprotein- -> CO2 + 3-oxotetradecanoyl-acp + ACP | cytosol | 2.3.1.41, 2.3.1.85, 2.3.1.86, 2.3.1.179, 2.3.1.180 | - | -
rxn05342: (3R)-3-Hydroxytetradecanoyl-[acyl-carrier-protein]:NADP+ | NADPH + H+ + 3-oxotetradecanoyl-acp -> NADP + HMA | cytosol | 1.1.1.100, 2.3.1.85, 2.3.1.86 | - | -
rxn05335: (3R)-3-Hydroxypalmitoyl-[acyl-carrier-protein] hydro-lyase | HMA <-> H2O + (2E)-Tetradecenoyl-[acp] | cytosol | 2.3.1.85, 2.3.1.86, 4.2.1.61 | - | -
rxn05323: Tetradecanoyl-[acyl-carrier protein]:malonyl-CoA | NADH + H+ + (2E)-Tetradecenoyl-[acp] -> NAD + Myristoyl-ACP | cytosol | 1.3.1.9, 2.3.1.86 | - | -
rxn05344: Tetradecanoyl-[acyl-carrier protein]:malonyl-[acyl-carrier-protein] | H+ + Myristoyl-ACP + Malonyl-acyl-carrierprotein- -> CO2 + 3-oxohexadecanoyl-acp + ACP | cytosol | 2.3.1.41, 2.3.1.85, 2.3.1.86, 2.3.1.179, 2.3.1.180 | - | -
rxn05336: (3R)-3-Hydroxypalmitoyl-[acyl-carrier-protein]:NADP+ oxidoreductase | NADPH + H+ + 3-oxohexadecanoyl-acp -> NADP + R-3-hydroxypalmitoyl-acyl-carrierprotein- | cytosol | 1.1.1.100, 2.3.1.85, 2.3.1.86 | - | -
rxn05332: (3R)-3-Hydroxypalmitoyl-[acyl-carrier-protein] hydro-lyase | R-3-hydroxypalmitoyl-acyl-carrierprotein- <-> H2O + (2E)-Hexadecenoyl-[acp] | cytosol | 2.3.1.85, 2.3.1.86, 4.2.1.61 | - | -
rxn05328: Hexadecanoyl-[acyl-carrier protein]:malonyl-CoA | NADH + H+ + (2E)-Hexadecenoyl-[acp] -> NAD + hexadecanoyl-acp | cytosol | 1.3.1.9, 2.3.1.86 | - | -
rxn06556: Dodecanoyl-[acyl-carrier-protein] hydrolase | H2O + Dodecanoyl-ACP -> H+ + ddca + ACP | cytosol | 3.1.2.21, 3.1.2.14 | - | -
rxn08433: fatty-acyl-ACP hydrolase | H2O + Decanoyl-ACP -> H+ + Decanoate + ACP | cytosol | 3.1.2.14, 3.1.2.- | - | -
rxn08438: fatty-acyl-ACP hydrolase | H2O + Octanoyl-ACP -> H+ + octanoate + ACP | cytosol | 3.1.2.14, 3.1.2.- | - | -
rxn05339: (3R)-3-Hydroxybutanoyl-[acyl-carrier protein]:NADP+ oxidoreductase | NADP + (R)-3-Hydroxybutanoyl-[acyl-carrier protein] <-> NADPH + H+ + Acetoacetyl-ACP | cytosol | 1.1.1.100, 2.3.1.85, 2.3.1.86 | - | -
rxn05347: Acyl-[acyl-carrier-protein]:malonyl-[acyl-carrier-protein] | H+ + Malonyl-acyl-carrierprotein- + Acetyl-ACP -> CO2 + Acetoacetyl-ACP + ACP | cytosol | 2.3.1.41, 2.3.1.85, 2.3.1.86, 2.3.1.179, 2.3.1.180 | - | -
rxn07577: 3oxoacyl-acp reductase (c18:0) | NADPH + H+ + 3-Oxostearoyl-[acp] -> NADP + 3-Hydroxystearoyl-[acp] | cytosol | 1.1.1.100 | - | -
rxn07578: 3hydroxyacyl-acp dehydratase (c18:0) | H2O + (2E)-Octadecenoyl-[acp] -> 3-Hydroxystearoyl-[acp] | cytosol | 4.2.1.- | - | -
rxn07579 | NADH + H+ + (2E)-Octadecenoyl-[acp] -> NAD + Stearoyl-[acyl-carrier protein] | cytosol | 1.3.1.- | - | -